AGORA2 Bifidobacterium adolescentis ERR2230153: Cell wall biosynthesis
Organism: Bifidobacterium adolescentis ERR2230153
34 reactions and 16 genes.

1. CDP-glycerol polyglycerophosphate glycerophosphotransferase
   N-Acetyl-beta-D-mannosaminyl-1,4-N-acetyl-D- glucosaminyldiphosphoundecaprenol + 45 CDPglycerol <-> 45 CMP + 45 proton + Prenol-45n teichoic acid  (cytosol)
   MetaNetX MNXR28650

2. D-alanine-polyphosphoribitol ligase
   45 D-alanine + 45 ATP + Prenol-45n teichoic acid -> 45 AMP + 45 Water + 45 Diphosphate + Prenol-45n teichoic acid-alanine substituted  (cytosol)
   MetaNetX MNXR28649

3. Teichoic acid D-alanine substituted export
   Peptidoglycan polymer (n-1 subunits) + Prenol-45n teichoic acid-alanine substituted <-> glycerol teichoic acid (n=45), linked, D-ala substituted + Undecaprenyl phosphate  (cytosol)
   Genes: unknown gene and (ERR2230153.contigs.RAST.CDS.285 or ERR2230153.contigs.RAST.CDS.893)
   MetaNetX MNXR28654

4. UDP-N-acetylglucosamine:undecaprenylphosphate N-acetylglucosamine -1-phosphate transferase, EC 2.7.8.33
   UDP-N-acetyl-alpha-D-glucosamine(2-) + Undecaprenyl phosphate -> UMP + Undecaprenyl diphospho N-acetyl-glucosamine  (cytosol)
   Genes: ERR2230153.contigs.RAST.CDS.1208
   MetaNetX MNXR81467

5. Minor teichoic acid synthesis (n=30)
   Water + 30 UDP-N-acetyl-D-galactosamine(2-) + 30 UDPglucose <-> minor teichoic acid (acetylgalactosamine glucose phosphate, n=30) + 30 UDP + 30 UMP  (cytosol)
   MetaNetX MNXR84311

6. phospho-N-acetylmuramoyl-pentapeptide-transferase (gamma-glutamate), EC 2.7.8.13
   UDP-N-acetylmuramoyl-L-alanyl-gamma-D-glutamyl-L-lysyl-D-alanyl-D-alanine + Undecaprenyl phosphate -> Undecaprenyl-diphospho-N-acetylmuramoyl-L-alanyl-gamma-D-glutamyl-L-lysyl-D-alanyl-D-alanine + UMP  (cytosol)
   Genes: ERR2230153.contigs.RAST.CDS.830
   MetaNetX MNXR55822

7. UDP-N-acetylglucosamine-N-acetylmuramyl-(pentapeptide)pyrophosphoryl-undecaprenol N-acetylglucosamine transferase, EC 2.4.1.227
   Undecaprenyl-diphospho-N-acetylmuramoyl-L-alanyl-gamma-D-glutamyl-L-lysyl-D-alanyl-D-alanine + UDP-N-acetyl-alpha-D-glucosamine(2-) -> proton + Undecaprenyl-diphospho-N-acetylmuramoyl-(N-acetylglucosamine)-L-alanyl-gamma-D-glutamyl-L-lysyl-D-alanyl-D-alanine + UDP  (cytosol)
   Genes: ERR2230153.contigs.RAST.CDS.833
   MetaNetX MNXR55984

8. glutamine synthetase (uaaGgla), EC 6.3.1.2
   ATP + Ammonium + Undecaprenyl-diphospho-N-acetylmuramoyl-(N-acetylglucosamine)-L-alanyl-gamma-D-glutamyl-L-lysyl-D-alanyl-D-alanine -> ADP + proton + hydrogenphosphate + Undecaprenyl-diphospho-N-acetylmuramoyl-(N-acetylglucosamine)-L-alanyl-D-isoglutaminyl-L-lysyl-D-alanyl-D-alanine  (cytosol)
   Genes: ERR2230153.contigs.RAST.CDS.800 or ERR2230153.contigs.RAST.CDS.1764
   MetaNetX MNXR83020

9. phospho-N-acetylmuramoyl-pentapeptide-transferase (meso-2,6-diaminopimelate), EC 2.7.8.13
   Undecaprenyl phosphate + UDP-N-acetylmuramoyl-L-alanyl-D-glutamyl-meso-2,6-diaminopimeloyl-D-alanyl-D-alanine -> Undecaprenyl-diphospho-N-acetylmuramoyl-L-alanyl-D-glutamyl-meso-2,6-diaminopimeloyl-D-alanyl-D-alanine + UMP  (cytosol)
   Genes: ERR2230153.contigs.RAST.CDS.830
   MetaNetX MNXR4101

10. UDP-N-acetylglucosamine-N-acetylmuramyl-(pentapeptide)pyrophosphoryl-undecaprenol N-acetylglucosamine transferase, EC 2.4.1.227
   UDP-N-acetyl-alpha-D-glucosamine(2-) + Undecaprenyl-diphospho-N-acetylmuramoyl-L-alanyl-D-glutamyl-meso-2,6-diaminopimeloyl-D-alanyl-D-alanine -> proton + Undecaprenyl-diphospho-N-acetylmuramoyl-(N-acetylglucosamine)-L-ala-D-glu-meso-2,6-diaminopimeloyl-D-ala-D-ala + UDP  (cytosol)
   Genes: ERR2230153.contigs.RAST.CDS.833
   MetaNetX MNXR55985

11. glutamine synthetase (uaagmda), EC 6.3.1.2
   ATP + Ammonium + Undecaprenyl-diphospho-N-acetylmuramoyl-(N-acetylglucosamine)-L-ala-D-glu-meso-2,6-diaminopimeloyl-D-ala-D-ala -> ADP + proton + hydrogenphosphate + Undecaprenyl-diphospho-N-acetylmuramoyl-(N-acetylglucosamine)-L-alanyl-D-glutaminyl-meso-2,6-diaminopimeloyl-D-alanyl-D-alanine  (cytosol)
   Genes: ERR2230153.contigs.RAST.CDS.1764 or ERR2230153.contigs.RAST.CDS.800
   MetaNetX MNXR83021

12. Peptidoglycan subunit synthesis
   Peptidoglycan polymer (n-1 subunits) + proton + Undecaprenyl-diphospho-N-acetylmuramoyl-(N-acetylglucosamine)-L-ala-D-glu-meso-2,6-diaminopimeloyl-D-ala-D-ala -> Peptidoglycan polymer (n subunits) + Carbon dioxide + Undecaprenyl diphosphate  (cytosol)
   Genes: ERR2230153.contigs.RAST.CDS.596 or ERR2230153.contigs.RAST.CDS.224
   MetaNetX MNXR67415

13. undecaprenyl-diphosphatase, EC 3.6.1.27
   Water + Undecaprenyl diphosphate -> proton + hydrogenphosphate + Undecaprenyl phosphate  (cytosol)
   Genes: ERR2230153.contigs.RAST.CDS.1643
   MetaNetX MNXR55989

14. Teichoic acid glucose substituted export
   Peptidoglycan polymer (n-1 subunits) + Prenol-45n teichoic acid-glucose substituted <-> glycerol teichoic acid (n=45), linked, glucose substituted + Undecaprenyl phosphate  (cytosol)
   Genes: (ERR2230153.contigs.RAST.CDS.893 or ERR2230153.contigs.RAST.CDS.285) and unknown gene
   MetaNetX MNXR28653

15. Teichoic acid unsubstituted export
   Peptidoglycan polymer (n-1 subunits) + Prenol-45n teichoic acid <-> glycerol teichoic acid (n=45), linked, unsubstituted + Undecaprenyl phosphate  (cytosol)
   Genes: (ERR2230153.contigs.RAST.CDS.285 or ERR2230153.contigs.RAST.CDS.893) and unknown gene
   MetaNetX MNXR28652

16. Polyglycerol-phosphate alpha-glucosyltransferase
   Prenol-45n teichoic acid + 45 UDPglucose <-> 45 proton + Prenol-45n teichoic acid-glucose substituted + 45 UDP  (cytosol)
   MetaNetX MNXR80491

17. glucosamine-1-phosphate N-acetyltransferase, EC 2.3.1.157
   Acetyl-CoA + D-Glucosamine 1-phosphate -> N-Acetyl-D-glucosamine 1-phosphate + Coenzyme A + proton  (cytosol)
   Genes: ERR2230153.contigs.RAST.CDS.1694 and ERR2230153.contigs.RAST.CDS.1694
   MetaNetX MNXR2417

18. glutamine synthetase (uaaAgld), EC 6.3.1.2
   ATP + Ammonium + Undecaprenyl-diphospho-N-acetylmuramoyl-(N-acetylglucosamine)-L-alanyl-D-glutamyl-L-lysyl-D-alanyl-D-alanine -> ADP + proton + hydrogenphosphate + Undecaprenyl-diphospho-N-acetylmuramoyl-(N-acetylglucosamine)-L-alanyl-D-glutaminyl-L-lysyl-D-alanyl-D-alanine  (cytosol)
   Genes: ERR2230153.contigs.RAST.CDS.1764 or ERR2230153.contigs.RAST.CDS.800
   MetaNetX MNXR83019

19. phosphoglucosamine mutase, EC 5.4.2.10
   D-Glucosamine 1-phosphate <-> D-Glucosamine 6-phosphate  (cytosol)
   Genes: ERR2230153.contigs.RAST.CDS.259
   MetaNetX MNXR4183

20. myristoyl-lipoteichoic acid synthesis (n=24), linked, N-acetylglucosamine substituted, EC 2.7.8.-
   Myristoyllipoteichoic acid (n=24), linked, unsubstituted + 24 UDP-N-acetyl-alpha-D-glucosamine(2-) <-> 24 proton + Myristoyllipoteichoic acid (n=24), linked, N-acetyl-D-glucosamine + 24 UDP  (cytosol)
   Genes: ERR2230153.contigs.RAST.CDS.1208
   MetaNetX MNXR67455

21. palmitoyl-lipoteichoic acid synthesis (n=24), linked, N-acetylglucosamine substituted, EC 2.7.8.-
   Palmitoyllipoteichoic acid (n=24), linked, unsubstituted + 24 UDP-N-acetyl-alpha-D-glucosamine(2-) <-> 24 proton + Palmitoyllipoteichoic acid (n=24), linked, N-acetyl-D-glucosamine + 24 UDP  (cytosol)
   Genes: ERR2230153.contigs.RAST.CDS.1208
   MetaNetX MNXR67454

22. stearoyl-lipoteichoic acid synthesis (n=24), linked, N-acetylglucosamine substituted, EC 2.7.8.-
   Stearoyllipoteichoic acid (n=24), linked, unsubstituted + 24 UDP-N-acetyl-alpha-D-glucosamine(2-) <-> 24 proton + Stearoyllipoteichoic acid (n=24), linked, N-acetyl-D-glucosamine + 24 UDP  (cytosol)
   Genes: ERR2230153.contigs.RAST.CDS.1208
   MetaNetX MNXR67456

23. anteisopentadecanoyl-lipoteichoic acid synthesis (n=24), linked, N-acetylglucosamine substituted, EC 2.7.8.-
   Anteisopentadecanoyllipoteichoic acid (n=24), linked, unsubstituted + 24 UDP-N-acetyl-alpha-D-glucosamine(2-) <-> Anteisopentadecanoyllipoteichoic acid (n=24), linked, N-acetyl-D-glucosamine + 24 proton + 24 UDP  (cytosol)
   Genes: ERR2230153.contigs.RAST.CDS.1208
   MetaNetX MNXR67461

24. anteisoheptadecanoyl-lipoteichoic acid synthesis (n=24), linked, N-acetylglucosamine substituted, EC 2.7.8.-
   Anteisoheptadecanoyllipoteichoic acid (n=24), linked, unsubstituted + 24 UDP-N-acetyl-alpha-D-glucosamine(2-) <-> Anteisoheptadecanoyllipoteichoic acid (n=24), linked, N-acetyl-D-glucosamine + 24 proton + 24 UDP  (cytosol)
   Genes: ERR2230153.contigs.RAST.CDS.1208
   MetaNetX MNXR67458

25. isotetradecanoyl-lipoteichoic acid synthesis (n=24), linked, N-acetylglucosamine substituted, EC 2.7.8.-
   Isotetradecanoyllipoteichoic acid (n=24), linked, unsubstituted + 24 UDP-N-acetyl-alpha-D-glucosamine(2-) <-> 24 proton + Isotetradecanoyllipoteichoic acid (n=24), linked, N-acetyl-D-glucosamine + 24 UDP  (cytosol)
   Genes: ERR2230153.contigs.RAST.CDS.1208
   MetaNetX MNXR67459

26. isopentadecanoyl-lipoteichoic acid synthesis (n=24), linked, N-acetylglucosamine substituted, EC 2.7.8.-
   Isopentadecanoyllipoteichoic acid (n=24), linked, unsubstituted + 24 UDP-N-acetyl-alpha-D-glucosamine(2-) <-> 24 proton + Isopentadecanoyllipoteichoic acid (n=24), linked, N-acetyl-D-glucosamine + 24 UDP  (cytosol)
   Genes: ERR2230153.contigs.RAST.CDS.1208
   MetaNetX MNXR67460

27. isohexadecanoyl-lipoteichoic acid synthesis (n=24), linked, N-acetylglucosamine substituted, EC 2.7.8.-
   Isohexadecanoyllipoteichoic acid (n=24), linked, unsubstituted + 24 UDP-N-acetyl-alpha-D-glucosamine(2-) <-> 24 proton + Isohexadecanoyllipoteichoic acid (n=24), linked, N-acetyl-D-glucosamine + 24 UDP  (cytosol)
   Genes: ERR2230153.contigs.RAST.CDS.1208
   MetaNetX MNXR67462

28. isoheptadecanoyl-lipoteichoic acid synthesis (n=24), linked, N-acetylglucosamine substituted, EC 2.7.8.-
   Isoheptadecanoyllipoteichoic acid (n=24), linked, unsubstituted + 24 UDP-N-acetyl-alpha-D-glucosamine(2-) <-> 24 proton + Isoheptadecanoyllipoteichoic acid (n=24), linked, N-acetyl-D-glucosamine + 24 UDP  (cytosol)
   Genes: ERR2230153.contigs.RAST.CDS.1208
   MetaNetX MNXR67457

29. UDP-N-acetylenolpyruvoylglucosamine reductase, EC 1.1.1.158
   proton + Nicotinamide adenine dinucleotide phosphate - reduced + UDP-N-acetyl-3-O-(1-carboxyvinyl)-D-glucosamine -> Nicotinamide adenine dinucleotide phosphate + UDP-N-acetylmuramate  (cytosol)
   Genes: ERR2230153.contigs.RAST.CDS.1060
   MetaNetX MNXR55988

30. UDP-N-acetylmuramoyl-L-alanine synthetase, EC 6.3.2.8
   L-alanine + ATP + UDP-N-acetylmuramate -> ADP + proton + hydrogenphosphate + UDP-N-acetylmuramoyl-L-alanine  (cytosol)
   Genes: ERR2230153.contigs.RAST.CDS.834
   MetaNetX MNXR55986

31. UDP-N-acetylmuramoyl-L-alanyl-D-glutamate synthetase, EC 6.3.2.9
   ATP + D-Glutamate + UDP-N-acetylmuramoyl-L-alanine -> ADP + proton + hydrogenphosphate + UDP-N-acetylmuramoyl-L-alanyl-D-glutamate  (cytosol)
   Genes: ERR2230153.contigs.RAST.CDS.831
   MetaNetX MNXR5205

32. UDP-N-acetylmuramoyl-L-alanyl-D-glutamyl-meso-2,6-diaminopimelate synthetase, EC 6.3.2.13
   meso-2,6-Diaminoheptanedioate + ATP + UDP-N-acetylmuramoyl-L-alanyl-D-glutamate -> ADP + proton + hydrogenphosphate + UDP-N-acetylmuramoyl-L-alanyl-D-gamma-glutamyl-meso-2,6-diaminopimelate  (cytosol)
   Genes: ERR2230153.contigs.RAST.CDS.828
   MetaNetX MNXR5186

33. UDP-N-acetylmuramoyl-L-alanyl-D-glutamyl-meso-2,6-diaminopimeloyl-D-alanyl-D-alanine synthetase, EC 6.3.2.15
   D-Alanyl-D-alanine + ATP + UDP-N-acetylmuramoyl-L-alanyl-D-gamma-glutamyl-meso-2,6-diaminopimelate -> ADP + proton + hydrogenphosphate + UDP-N-acetylmuramoyl-L-alanyl-D-glutamyl-meso-2,6-diaminopimeloyl-D-alanyl-D-alanine  (cytosol)
   MetaNetX MNXR5251

34. Undecaprenyl diphosphate synthase, EC 2.5.1.31
   Farnesyl diphosphate + 8 Isopentenyl diphosphate -> 8 Diphosphate + Undecaprenyl diphosphate  (cytosol)
   MetaNetX MNXR55990